Organism: Medicago truncatula. Proteins placed by automatic annotation (unreviewed entries).

Sub-pathway: trans-cinnamate from L-phenylalanine
Step 1 of 1: phenylalanine ammonia-lyase (EC 4.3.1.24); phenylalanine/tyrosine ammonia-lyase (EC 4.3.1.25). Genes: MTR_1g094780 (G7I515), MTR_1g064090 (G7IBI3), MTR_5g098720 (G7K0Q0), I3SUF4, MTR_7g101425 (A0A072U2U7), MTR_7g101395 (A0A072U4G3), MTR_2g095010 (A0A072VC85), MTR_2g094960 (A0A072VD63)
  L-phenylalanine = (E)-cinnamate + NH4(+) [RHEA:21384]

Pathway: trans-cinnamate biosynthesis (phenylpropanoid metabolism) in Medicago truncatula.
